Purine metabolism - Streptococcus nasisuis ZY1909104
KEGG pathway snas00230
Organism: Streptococcus nasisuis ZY1909104
Projected from a reference pathway through KEGG orthologs, so not all of it need apply to this organism.
Only part of this genome's gene assignments is listed here.
Class: Metabolism > Nucleotide metabolism

[Reactions]
- 2-(Formamido)-N1-(5'-phosphoribosyl)acetamidine => Aminoimidazole ribotide. ATP + 2-(Formamido)-N1-(5'-phosphoribosyl)acetamidine <=> ADP + Orthophosphate + Aminoimidazole ribotide (R04208, EC 6.3.3.1). Catalysed by phosphoribosylformylglycinamidine cyclo-ligase: purM (AB1F57_00285).
- Xanthosine 5'-phosphate => GMP. ATP + Xanthosine 5'-phosphate + Ammonia <=> AMP + Diphosphate + GMP (R01230, EC 6.3.5.2). Catalysed by GMP synthase (glutamine-hydrolysing): guaA (AB1F57_07865).
- Xanthosine 5'-phosphate => GMP. ATP + Xanthosine 5'-phosphate + L-Glutamine + H2O <=> AMP + Diphosphate + GMP + L-Glutamate (R01231, EC 6.3.5.2). Catalysed by GMP synthase (glutamine-hydrolysing): guaA.
- Hypoxanthine => IMP. IMP + Diphosphate <=> Hypoxanthine + 5-Phospho-alpha-D-ribose 1-diphosphate (R01132, EC 2.4.2.8). Catalysed by hypoxanthine phosphoribosyltransferase: hpt (AB1F57_00070).
- Xanthine => Xanthosine 5'-phosphate. Xanthosine 5'-phosphate + Diphosphate <=> Xanthine + 5-Phospho-alpha-D-ribose 1-diphosphate (R02142, EC 2.4.2.8). Catalysed by hypoxanthine phosphoribosyltransferase: hpt.
- GMP => IMP. IMP + Ammonia + NADP+ <=> GMP + NADPH + H+ (R01134, EC 1.7.1.7). Catalysed by GMP reductase: guaC (AB1F57_07780).
- Guanine => GMP. GMP + Diphosphate <=> Guanine + 5-Phospho-alpha-D-ribose 1-diphosphate (R01229, EC 2.4.2.8). Catalysed by hypoxanthine phosphoribosyltransferase: hpt.

[Modules complete in this genome]
- De novo purine biosynthesis, PRPP + glutamine => IMP (M00048)
